MapMan bin: Protein modification > glycosylation > N-linked glycosylation > dolichol-phosphate-linked oligosaccharide precursor assembly
Species: Cenchrus purpureus
Database: MapMan bin assignment (PLAZA 5.0)
Identifier: 18.1.1.4
Parent bin: Protein modification > glycosylation > N-linked glycosylation
Child terms with annotated genes: Protein modification > glycosylation > N-linked glycosylation > dolichol-phosphate-linked oligosaccharide precursor assembly > UDP-N-acetylglucosamine-phosphate transferase (ALG7) (5); Protein modification > glycosylation > N-linked glycosylation > dolichol-phosphate-linked oligosaccharide precursor assembly > alpha-1,3-glucosyltransferase (ALG8) (2); Protein modification > glycosylation > N-linked glycosylation > dolichol-phosphate-linked oligosaccharide precursor assembly > alpha-1,2 glucosyltransferase (ALG10) (2); Protein modification > glycosylation > N-linked glycosylation > dolichol-phosphate-linked oligosaccharide precursor assembly > flippase (RFT1) (4); Protein modification > glycosylation > N-linked glycosylation > dolichol-phosphate-linked oligosaccharide precursor assembly > ALG13-ALG14 UDP-N-acetylglucosamine transferase heterodimer (9); Protein modification > glycosylation > N-linked glycosylation > dolichol-phosphate-linked oligosaccharide precursor assembly > beta-1,4-mannosyl-transferase (ALG1) (2); Protein modification > glycosylation > N-linked glycosylation > dolichol-phosphate-linked oligosaccharide precursor assembly > alpha-1,3/1,6-mannosyltransferase (ALG2) (3); Protein modification > glycosylation > N-linked glycosylation > dolichol-phosphate-linked oligosaccharide precursor assembly > alpha-1,2-mannosyltransferase (ALG11) (2); Protein modification > glycosylation > N-linked glycosylation > dolichol-phosphate-linked oligosaccharide precursor assembly > alpha-1,6 mannosyltransferase (ALG12) (1); Protein modification > glycosylation > N-linked glycosylation > dolichol-phosphate-linked oligosaccharide precursor assembly > alpha-1,3-mannosyltransferase (ALG3) (2); Protein modification > glycosylation > N-linked glycosylation > dolichol-phosphate-linked oligosaccharide precursor assembly > alpha-1,2-mannosyltransferase (ALG9) (4); Protein modification > glycosylation > N-linked glycosylation > dolichol-phosphate-linked oligosaccharide precursor assembly > alpha-1,3-glucosyltransferase (ALG6) (3)

Protein modification > glycosylation > N-linked glycosylation > dolichol-phosphate-linked oligosaccharide precursor assembly > UDP-N-acetylglucosamine-phosphate transferase (ALG7) (5):
GWHGAORA000454 GWHGAORA005831 GWHGAORA005840 GWHGAORA005864 GWHGAORA049851

Protein modification > glycosylation > N-linked glycosylation > dolichol-phosphate-linked oligosaccharide precursor assembly > alpha-1,3-glucosyltransferase (ALG8) (2):
- GWHGAORA024855
- GWHGAORA060288

Protein modification > glycosylation > N-linked glycosylation > dolichol-phosphate-linked oligosaccharide precursor assembly > alpha-1,2 glucosyltransferase (ALG10) (2):
GWHGAORA022362 GWHGAORA062235

Protein modification > glycosylation > N-linked glycosylation > dolichol-phosphate-linked oligosaccharide precursor assembly > flippase (RFT1) (4):
GWHGAORA048680, GWHGAORA025005, GWHGAORA048757, GWHGAORA007105

Protein modification > glycosylation > N-linked glycosylation > dolichol-phosphate-linked oligosaccharide precursor assembly > ALG13-ALG14 UDP-N-acetylglucosamine transferase heterodimer (9):
- GWHGAORA054362
- GWHGAORA054403
- GWHGAORA031028
- GWHGAORA024285
- GWHGAORA023510
- GWHGAORA023496
- GWHGAORA059703
- GWHGAORA045377
- GWHGAORA060313

Protein modification > glycosylation > N-linked glycosylation > dolichol-phosphate-linked oligosaccharide precursor assembly > beta-1,4-mannosyl-transferase (ALG1) (2):
GWHGAORA026457, GWHGAORA054765

Protein modification > glycosylation > N-linked glycosylation > dolichol-phosphate-linked oligosaccharide precursor assembly > alpha-1,3/1,6-mannosyltransferase (ALG2) (3):
GWHGAORA021659, GWHGAORA062833, GWHGAORA062853

Protein modification > glycosylation > N-linked glycosylation > dolichol-phosphate-linked oligosaccharide precursor assembly > alpha-1,2-mannosyltransferase (ALG11) (2):
GWHGAORA014353 GWHGAORA034965

Protein modification > glycosylation > N-linked glycosylation > dolichol-phosphate-linked oligosaccharide precursor assembly > alpha-1,6 mannosyltransferase (ALG12) (1):
GWHGAORA062507

Protein modification > glycosylation > N-linked glycosylation > dolichol-phosphate-linked oligosaccharide precursor assembly > alpha-1,3-mannosyltransferase (ALG3) (2):
GWHGAORA033787 GWHGAORA041160

Protein modification > glycosylation > N-linked glycosylation > dolichol-phosphate-linked oligosaccharide precursor assembly > alpha-1,2-mannosyltransferase (ALG9) (4):
GWHGAORA040839, GWHGAORA034063, GWHGAORA040904, GWHGAORA034096

Protein modification > glycosylation > N-linked glycosylation > dolichol-phosphate-linked oligosaccharide precursor assembly > alpha-1,3-glucosyltransferase (ALG6) (3):
GWHGAORA027396 GWHGAORA055825 GWHGAORA055833
